Alpha-ribazole biosynthesis in Acetoanaerobium sticklandii DSM 519

Class: Nucleoside biosynthesis. Proteins placed by automatic annotation (unreviewed entries).

Sub-pathway: alpha-ribazole from 5,6-dimethylbenzimidazole
Step 1 of 2: nicotinate-nucleotide--dimethylbenzimidazole phosphoribosyltransferase (EC 2.4.2.21). Genes: cobT (CLOST_0282, E3PUT2)
  5,6-dimethylbenzimidazole + nicotinate beta-D-ribonucleotide = alpha-ribazole 5'-phosphate + nicotinate + H(+) [RHEA:11196]
